Coenzyme F0 biosynthesis in Streptomyces scabiei 87.22

Class: Cofactor biosynthesis. Proteins placed by automatic annotation (unreviewed entries).

Member: 5-amino-6-(D-ribitylamino)uracil--L-tyrosine 4-hydroxyphenyl transferase (EC 2.5.1.147); 7,8-didemethyl-8-hydroxy-5-deazariboflavin synthase (EC 4.3.1.32). Genes: fbiC (SCAB_52181, C9YV58)
  5-amino-6-(D-ribitylamino)uracil + L-tyrosine + S-adenosyl-L-methionine = 5-amino-5-(4-hydroxybenzyl)-6-(D-ribitylimino)-5,6-dihydrouracil + 2-iminoacetate + 5'-deoxyadenosine + L-methionine + H(+) [RHEA:55200]
  5-amino-5-(4-hydroxybenzyl)-6-(D-ribitylimino)-5,6-dihydrouracil + S-adenosyl-L-methionine = 7,8-didemethyl-8-hydroxy-5-deazariboflavin + 5'-deoxyadenosine + L-methionine + NH4(+) + H(+) [RHEA:55204]
